L-tryptophan degradation via kynurenine pathway in Marilutibacter penaei

Class: Amino-acid degradation. Proteins placed by automatic annotation (unreviewed entries).

Sub-pathway: L-kynurenine from L-tryptophan
Step 1 of 2: tryptophan 2,3-dioxygenase (EC 1.13.11.11). Genes: kynA (H4F99_05240, A0A7W3U2U4)
  L-tryptophan + O2 = N-formyl-L-kynurenine [RHEA:24536]
